O-Antigen nucleotide sugar biosynthesis - Oscillatoria nigro-viridis
KEGG pathway oni00541
Organism: Oscillatoria nigro-viridis (Prokaryotes > Bacteria > Cyanobacteriota > Phormidium)
Derived from the reference map by orthology, which does not show that the pathway is active here.
Class: Metabolism > Glycan biosynthesis and metabolism

## dTDP-L-Rha biosynthesis, Glc-1P => dTDP-L-Rha (module M00793, complete in this genome)
1) D-Glucose 1-phosphate => dTDP-glucose. dTTP + D-Glucose 1-phosphate <=> Diphosphate + dTDP-glucose (R02328, EC 2.7.7.24). Catalysed by glucose-1-phosphate thymidylyltransferase: Osc7112_0238.
2) dTDP-glucose => dTDP-4-oxo-6-deoxy-D-glucose. dTDP-glucose <=> dTDP-4-oxo-6-deoxy-D-glucose + H2O (R06513, EC 4.2.1.46). Catalysed by dTDP-glucose 4,6-dehydratase: Osc7112_1871.
3) dTDP-4-oxo-6-deoxy-D-glucose <=> dTDP-4-dehydro-beta-L-rhamnose (R06514, EC 5.1.3.13). Catalysed by dTDP-4-dehydrorhamnose 3,5-epimerase: Osc7112_0105.
4) dTDP-4-dehydro-beta-L-rhamnose => dTDP-L-rhamnose. dTDP-L-rhamnose + NADP+ <=> dTDP-4-dehydro-beta-L-rhamnose + NADPH + H+ (R02777, EC 1.1.1.133). Catalysed by dTDP-4-dehydrorhamnose reductase: Osc7112_0106.

## GDP-L-Fuc biosynthesis, GDP-Man => GDP-L-Fuc (module M01016, complete in this genome)
1) GDP-mannose => GDP-4-dehydro-6-deoxy-D-mannose. GDP-mannose <=> GDP-4-dehydro-6-deoxy-D-mannose + H2O (R00888, EC 4.2.1.47). Catalysed by GDPmannose 4,6-dehydratase: Osc7112_2364, Osc7112_4900.
2) GDP-4-dehydro-6-deoxy-D-mannose => GDP-L-fucose. GDP-L-fucose + NADP+ <=> GDP-4-dehydro-6-deoxy-D-mannose + NADPH + H+ (R05692, EC 1.1.1.271). Catalysed by GDP-L-fucose synthase: Osc7112_2365.

## ADP-LDmanHep biosynthesis, sedoheptulose-7P => ADP-LDmanHep (module M00064, partly present)
1) Sedoheptulose 7-phosphate => D-glycero-beta-D-manno-Heptose 7-phosphate. Reaction R05645. No gene is listed for this step.
2) D-glycero-beta-D-manno-Heptose 7-phosphate => D-glycero-beta-D-manno-Heptose 1,7-bisphosphate. ATP + D-glycero-beta-D-manno-Heptose 7-phosphate <=> ADP + D-glycero-beta-D-manno-Heptose 1,7-bisphosphate (R05646, EC 2.7.1.167). Catalysed by D-glycero-beta-D-manno-heptose-7-phosphate kinase: Osc7112_4554.
3) D-glycero-beta-D-manno-Heptose 1,7-bisphosphate => D-glycero-beta-D-manno-Heptose 1-phosphate. D-glycero-beta-D-manno-Heptose 1,7-bisphosphate + H2O <=> D-glycero-beta-D-manno-Heptose 1-phosphate + Orthophosphate (R05647, EC 3.1.3.82). Catalysed by D-glycero-D-manno-heptose 1,7-bisphosphate phosphatase: Osc7112_4778.
4) D-glycero-beta-D-manno-Heptose 1-phosphate => ADP-D-glycero-beta-D-manno-heptose. ATP + D-glycero-beta-D-manno-Heptose 1-phosphate <=> Diphosphate + ADP-D-glycero-beta-D-manno-heptose (R05644, EC 2.7.7.70). Catalysed by D-glycero-beta-D-manno-heptose 1-phosphate adenylyltransferase: Osc7112_4135.
5) ADP-D-glycero-beta-D-manno-heptose => ADP-L-glycero-beta-D-manno-heptose. Reaction R05176. No gene is listed for this step.

## Further reactions
* UDP-glucose => UDP-glucuronate. UDP-glucose + H2O + 2 NAD+ <=> UDP-glucuronate + 2 NADH + 2 H+ (R00286, EC 1.1.1.22). Catalysed by UDPglucose 6-dehydrogenase: Osc7112_2788.
* D-Glucose 1-phosphate <=> CDP-glucose. CTP + D-Glucose 1-phosphate <=> Diphosphate + CDP-glucose (R00956, EC 2.7.7.33). Catalysed by glucose-1-phosphate cytidylyltransferase: Osc7112_2879.
* CDP-3,6-dideoxy-D-glucose <=> CDP-3,6-dideoxy-D-mannose (R04266, EC 5.1.3.10). Catalysed by CDP-paratose 2-epimerase: Osc7112_0103, Osc7112_4264.
* D-glycero-alpha-D-manno-Heptose 1,7-bisphosphate => D-glycero-alpha-D-manno-Heptose 1-phosphate. D-glycero-alpha-D-manno-Heptose 1,7-bisphosphate + H2O <=> D-glycero-alpha-D-manno-Heptose 1-phosphate + Orthophosphate (R09771, EC 3.1.3.83). Catalysed by D-glycero-D-manno-heptose 1,7-bisphosphate phosphatase: Osc7112_4778.
* UDP-N-acetyl-alpha-D-glucosamine <=> UDP-N-acetyl-D-mannosamine (R00420, EC 5.1.3.14). Catalysed by UDP-N-acetylglucosamine 2-epimerase (non-hydrolysing): Osc7112_2112.
* D-Mannose 1-phosphate <=> GDP-mannose. GTP + D-Mannose 1-phosphate <=> Diphosphate + GDP-mannose (R00885, EC 2.7.7.13). Catalysed by mannose-1-phosphate guanylyltransferase: Osc7112_4204; mannose-1-phosphate guanylyltransferase / phosphomannomutase: Osc7112_3537.
* D-Glucose 1-phosphate <=> UDP-glucose. UTP + D-Glucose 1-phosphate <=> Diphosphate + UDP-glucose (R00289, EC 2.7.7.9). Catalysed by UTP---glucose-1-phosphate uridylyltransferase: Osc7112_0195.
* N-Acetyl-alpha-D-glucosamine 1-phosphate => UDP-N-acetyl-alpha-D-glucosamine. UTP + N-Acetyl-alpha-D-glucosamine 1-phosphate <=> Diphosphate + UDP-N-acetyl-alpha-D-glucosamine (R00416, EC 2.7.7.23). Catalysed by bifunctional UDP-N-acetylglucosamine pyrophosphorylase / glucosamine-1-phosphate N-acetyltransferase: Osc7112_4125.

## Modules complete in this genome
* dTDP-L-Rha biosynthesis, Glc-1P => dTDP-L-Rha (M00793)
* GDP-L-Fuc biosynthesis, GDP-Man => GDP-L-Fuc (M01016)
